Purine nucleoside salvage in Caenorhabditis elegans

Class: Purine metabolism. Proteins placed by automatic annotation (unreviewed entries).

Member: purine-nucleoside phosphorylase (EC 2.4.2.1). Genes: pnp-1 (CELE_K02D7.1, O61217)
  guanosine + phosphate = alpha-D-ribose 1-phosphate + guanine [RHEA:13233]
  inosine + phosphate = alpha-D-ribose 1-phosphate + hypoxanthine [RHEA:27646]
  2'-deoxyinosine + phosphate = 2-deoxy-alpha-D-ribose 1-phosphate + hypoxanthine [RHEA:27750]
  2'-deoxyguanosine + phosphate = 2-deoxy-alpha-D-ribose 1-phosphate + guanine [RHEA:27738]
Member: purine-nucleoside phosphorylase (EC 2.4.2.1). Genes: pnp-1 (CELE_K02D7.1, U4PSA1)
  inosine + phosphate = alpha-D-ribose 1-phosphate + hypoxanthine [RHEA:27646]
  guanosine + phosphate = alpha-D-ribose 1-phosphate + guanine [RHEA:13233]
  2'-deoxyinosine + phosphate = 2-deoxy-alpha-D-ribose 1-phosphate + hypoxanthine [RHEA:27750]
  2'-deoxyguanosine + phosphate = 2-deoxy-alpha-D-ribose 1-phosphate + guanine [RHEA:27738]
